Pathway: Pyrimidine metabolism - Pseudomonas parafulva
KEGG pathway ppv00240
Organism: Pseudomonas parafulva (Prokaryotes > Bacteria > other Gammaproteobacteria > Pseudomonas)
The steps and any description are KEGG's general ones. This genome's genes are matched to them by orthology.
Class: Metabolism > Nucleotide metabolism

Pyrimidine degradation, uracil => beta-alanine, thymine => 3-aminoisobutanoate (module M00046, complete in this genome):
Step 1: Uracil <=> 5,6-Dihydrouracil. 5,6-Dihydrouracil + NAD+ <=> Uracil + NADH + H+ (R00977, EC 1.3.1.1). Catalysed by dihydropyrimidine dehydrogenase (NAD+) subunit PreT: NJ69_05345; dihydropyrimidine dehydrogenase (NAD+) subunit PreA: NJ69_05340.
Step 2: 5,6-Dihydrouracil <=> 3-Ureidopropionate. 5,6-Dihydrouracil + H2O <=> 3-Ureidopropionate (R02269, EC 3.5.2.2). Catalysed by dihydropyrimidinase: NJ69_05350.
Step 3: 3-Ureidopropionate => beta-Alanine. 3-Ureidopropionate + H2O <=> beta-Alanine + CO2 + Ammonia (R00905, EC 3.5.1.6). Catalysed by beta-ureidopropionase / N-carbamoyl-L-amino-acid hydrolase: NJ69_05360.
Step 4: New starting compound: Thymine <=> (R)-5,6-Dihydrothymine. (R)-5,6-Dihydrothymine + NAD+ <=> Thymine + NADH + H+ (R11026, EC 1.3.1.1). Catalysed by dihydropyrimidine dehydrogenase (NAD+) subunit PreT: NJ69_05345; dihydropyrimidine dehydrogenase (NAD+) subunit PreA: NJ69_05340.
Step 5: (R)-5,6-Dihydrothymine <=> (R)-3-Ureidoisobutyrate. (R)-5,6-Dihydrothymine + H2O <=> (R)-3-Ureidoisobutyrate (R03055, EC 3.5.2.2). Catalysed by dihydropyrimidinase: NJ69_05350.
Step 6: (R)-3-Ureidoisobutyrate => (R)-3-Amino-2-methylpropanoate. (R)-3-Ureidoisobutyrate + H2O <=> (R)-3-Amino-2-methylpropanoate + CO2 + Ammonia (R04666, EC 3.5.1.6). Catalysed by beta-ureidopropionase / N-carbamoyl-L-amino-acid hydrolase: NJ69_05360.

Pyrimidine deoxyribonucleotide biosynthesis, UDP => dTTP (module M00938, complete in this genome):
Step 1: UDP => dUDP. dUDP + Thioredoxin disulfide + H2O <=> Thioredoxin + UDP (R02018, EC 1.17.4.1). Catalysed by ribonucleoside-diphosphate reductase alpha chain: NJ69_02685; ribonucleoside-diphosphate reductase beta chain: NJ69_02680.
Step 2: dUDP <=> dUTP. ATP + dUDP <=> ADP + dUTP (R02331, EC 2.7.4.6). Catalysed by nucleoside-diphosphate kinase: NJ69_01065.
Step 3: dUTP => dUMP. dUTP + H2O <=> dUMP + Diphosphate (R02100, EC 3.6.1.23). Catalysed by dUTP diphosphatase: NJ69_18400.
Step 4: dUMP => dTMP. dUMP + 5,10-Methylenetetrahydrofolate <=> Dihydrofolate + dTMP (R02101, EC 2.1.1.45). Catalysed by thymidylate synthase: NJ69_18015.
Step 5: dTMP => dTDP. ATP + dTMP <=> ADP + dTDP (R02094, EC 2.7.4.9). Catalysed by dTMP kinase: NJ69_03775.
Step 6: dTDP <=> dTTP. ATP + dTDP <=> ADP + dTTP (R02093, EC 2.7.4.6). Catalysed by nucleoside-diphosphate kinase: NJ69_01065.

Pyrimidine ribonucleotide biosynthesis, UMP => UDP/UTP,CDP/CTP (module M00052, complete in this genome):
Step 1: UMP <=> UDP. ATP + UMP <=> ADP + UDP (R00158, EC 2.7.4.22). Catalysed by uridylate kinase: NJ69_12860.
Step 2: UDP <=> UTP. ATP + UDP <=> ADP + UTP (R00156, EC 2.7.4.6). Catalysed by nucleoside-diphosphate kinase: NJ69_01065.
Step 3: UTP => CTP. ATP + UTP + Ammonia <=> ADP + Orthophosphate + CTP (R00571, EC 6.3.4.2). Catalysed by CTP synthase: pyrG (NJ69_12780). Alternatively: ATP + UTP + L-Glutamine + H2O <=> ADP + Orthophosphate + CTP + L-Glutamate (R00573, EC 6.3.4.2). Catalysed by CTP synthase: pyrG.
Step 4: CTP <=> CDP. ATP + CDP <=> ADP + CTP (R00570, EC 2.7.4.6). Catalysed by nucleoside-diphosphate kinase: NJ69_01065.

Deoxyribonucleotide biosynthesis, ADP/GDP/CDP/UDP => dATP/dGTP/dCTP/dUTP (module M00053, complete in this genome):
Step 1: ADP => dADP. dADP + Thioredoxin disulfide + H2O <=> Thioredoxin + ADP (R02017, EC 1.17.4.1). Catalysed by ribonucleoside-diphosphate reductase alpha chain: NJ69_02685; ribonucleoside-diphosphate reductase beta chain: NJ69_02680.
Step 2: dADP => dATP. ATP + dADP <=> ADP + dATP (R01137, EC 2.7.4.6). Catalysed by nucleoside-diphosphate kinase: NJ69_01065.
Step 3: New starting compound: GDP => dGDP. dGDP + Thioredoxin disulfide + H2O <=> GDP + Thioredoxin (R02019, EC 1.17.4.1). Catalysed by ribonucleoside-diphosphate reductase alpha chain: NJ69_02685; ribonucleoside-diphosphate reductase beta chain: NJ69_02680.
Step 4: dGDP => dGTP. ATP + dGDP <=> ADP + dGTP (R01857, EC 2.7.4.6). Catalysed by nucleoside-diphosphate kinase: NJ69_01065.
Step 5: New starting compound: CDP => dCDP. dCDP + Thioredoxin disulfide + H2O <=> Thioredoxin + CDP (R02024, EC 1.17.4.1). Catalysed by ribonucleoside-diphosphate reductase alpha chain: NJ69_02685; ribonucleoside-diphosphate reductase beta chain: NJ69_02680.
Step 6: dCDP <=> dCTP. ATP + dCDP <=> ADP + dCTP (R02326, EC 2.7.4.6). Catalysed by nucleoside-diphosphate kinase: NJ69_01065.
Step 7: New starting compound: UDP => dUDP. Reaction R02018 (NJ69_02685, NJ69_02680), as in step 1 of module M00938.
Step 8: dUDP <=> dUTP. Reaction R02331 (NJ69_01065), as in step 2 of module M00938.

Further reactions:
  L-Glutamine => Carbamoyl phosphate. 2 ATP + L-Glutamine + HCO3- + H2O <=> 2 ADP + Orthophosphate + L-Glutamate + Carbamoyl phosphate (R00575, EC 6.3.5.5). Catalysed by carbamoyl-phosphate synthase large subunit: carB (NJ69_00250); carbamoyl-phosphate synthase small subunit: NJ69_00245.
  Carbamoyl phosphate => N-Carbamoyl-L-aspartate. Carbamoyl phosphate + L-Aspartate <=> Orthophosphate + N-Carbamoyl-L-aspartate (R01397, EC 2.1.3.2). Catalysed by aspartate carbamoyltransferase catalytic subunit: pyrB (NJ69_20855).
  N-Carbamoyl-L-aspartate <=> (S)-Dihydroorotate. (S)-Dihydroorotate + H2O <=> N-Carbamoyl-L-aspartate (R01993, EC 3.5.2.3). Catalysed by dihydroorotase: NJ69_07680, NJ69_02355, NJ69_20850.
  Orotate + 5-Phospho-alpha-D-ribose 1-diphosphate <=> Orotidine 5'-phosphate. Orotidine 5'-phosphate + Diphosphate <=> Orotate + 5-Phospho-alpha-D-ribose 1-diphosphate (R01870, EC 2.4.2.10). Catalysed by orotate phosphoribosyltransferase: pyrE (NJ69_18430).
  Orotidine 5'-phosphate => UMP. Orotidine 5'-phosphate <=> UMP + CO2 (R00965, EC 4.1.1.23). Catalysed by orotidine-5'-phosphate decarboxylase: NJ69_11645.
  Uracil => UMP. UMP + Diphosphate <=> Uracil + 5-Phospho-alpha-D-ribose 1-diphosphate (R00966, EC 2.4.2.9). Catalysed by uracil phosphoribosyltransferase: upp (NJ69_14480); pyrimidine operon attenuation protein / uracil phosphoribosyltransferase: NJ69_20860.
  UMP => Uridine. UMP + H2O <=> Uridine + Orthophosphate (R00963, EC 3.1.3.5). Catalysed by 5'-nucleotidase: NJ69_20585; 5'/3'-nucleotidase: NJ69_12730.
  UMP => Uracil. UMP + H2O <=> Uracil + D-Ribose 5-phosphate (R12955, EC 3.2.2.10). Catalysed by pyrimidine/purine-5'-nucleotide nucleosidase: NJ69_05775.
  Uridine <=> Uracil. Uridine + Orthophosphate <=> Uracil + alpha-D-Ribose 1-phosphate (R01876, EC 2.4.2.2). Catalysed by purine/pyrimidine-nucleoside phosphorylase: NJ69_10585.
  dUMP => dUDP. ATP + dUMP <=> ADP + dUDP (R02098, EC 2.7.4.9). Catalysed by dTMP kinase: NJ69_03775.
  dUMP => Deoxyuridine. dUMP + H2O <=> Deoxyuridine + Orthophosphate (R02102, EC 3.1.3.5). Catalysed by 5'-nucleotidase: NJ69_20585; 5'/3'-nucleotidase: NJ69_12730.
  dTMP => Thymidine. dTMP + H2O <=> Thymidine + Orthophosphate (R01569, EC 3.1.3.5). Catalysed by 5'-nucleotidase: NJ69_20585; 5'/3'-nucleotidase: NJ69_12730.
  dTMP => Thymine. dTMP + H2O <=> Thymine + 2-Deoxy-D-ribose 1-phosphate (R12956, EC 3.2.2.10). Catalysed by pyrimidine/purine-5'-nucleotide nucleosidase: NJ69_05775.
  Thymidine <=> Thymine + 2-Deoxy-D-ribose 1-phosphate. Thymidine + Orthophosphate <=> Thymine + 2-Deoxy-D-ribose 1-phosphate (R01570, EC 2.4.2.2). Catalysed by purine/pyrimidine-nucleoside phosphorylase: NJ69_10585.
  dTTP => dTMP. dTTP + H2O <=> dTMP + Diphosphate (R11323, EC 3.6.1.9, 3.6.1.-). Catalysed by nucleoside triphosphate diphosphatase: NJ69_02800; nucleoside triphosphate pyrophosphatase: NJ69_01290.
  UTP => UMP. UTP + H2O <=> UMP + Diphosphate (R00662, EC 3.6.1.9, 3.6.1.-). Catalysed by nucleoside triphosphate diphosphatase: NJ69_02800; nucleoside triphosphate pyrophosphatase: NJ69_01290; UTP pyrophosphatase: NJ69_21105.
  CTP => CMP. CTP + H2O <=> CMP + Diphosphate (R00515, EC 3.6.1.9, 3.6.1.-). Catalysed by nucleoside triphosphate diphosphatase: NJ69_02800; nucleoside triphosphate pyrophosphatase: NJ69_01290.
  CMP => Cytosine. CMP + H2O <=> Cytosine + D-Ribose 5-phosphate (R00510, EC 3.2.2.10). Catalysed by pyrimidine/purine-5'-nucleotide nucleosidase: NJ69_05775.
  Cytosine => Uracil. Cytosine + H2O <=> Uracil + Ammonia (R00974, EC 3.5.4.1). Catalysed by cytosine/creatinine deaminase: NJ69_10050.
  Cytosine <=> Cytidine. Cytidine + Orthophosphate <=> Cytosine + alpha-D-Ribose 1-phosphate (R02296, EC 2.4.2.2). Catalysed by purine/pyrimidine-nucleoside phosphorylase: NJ69_10585.
  CMP => Cytidine. CMP + H2O <=> Cytidine + Orthophosphate (R00511, EC 3.1.3.5). Catalysed by 5'-nucleotidase: NJ69_20585; 5'/3'-nucleotidase: NJ69_12730.
  CMP <=> CDP. ATP + CMP <=> ADP + CDP (R00512, EC 2.7.4.25). Catalysed by CMP/dCMP kinase: NJ69_11760.
  dCMP => Deoxycytidine. dCMP + H2O <=> Deoxycytidine + Orthophosphate (R01664, EC 3.1.3.5). Catalysed by 5'-nucleotidase: NJ69_20585; 5'/3'-nucleotidase: NJ69_12730.
  dCMP <=> dCDP. ATP + dCMP <=> ADP + dCDP (R01665, EC 2.7.4.25). Catalysed by CMP/dCMP kinase: NJ69_11760.
  2'-Deoxy-5-hydroxymethylcytidine-5'-diphosphate => 2'-Deoxy-5-hydroxymethylcytidine-5'-triphosphate. 2'-Deoxy-5-hydroxymethylcytidine-5'-diphosphate + ATP <=> 2'-Deoxy-5-hydroxymethylcytidine-5'-triphosphate + ADP (R00139, EC 2.7.4.6). Catalysed by nucleoside-diphosphate kinase: NJ69_01065.
  dCTP => dUTP. dCTP + H2O <=> dUTP + Ammonia (R02325, EC 3.5.4.13). Catalysed by dCTP deaminase: dcd (NJ69_02405).
  5-Methylcytosine => Thymine. 5-Methylcytosine + H2O <=> Thymine + Ammonia (R01411, EC 3.5.4.1). Catalysed by cytosine/creatinine deaminase: NJ69_10050.
  3'-UMP => Uridine. 3'-UMP + H2O <=> Uridine + Orthophosphate (R01877, EC 3.1.3.6). Catalysed by 5'/3'-nucleotidase: NJ69_12730.
  3'-CMP => Cytidine. 3'-CMP + H2O <=> Cytidine + Orthophosphate (R02370, EC 3.1.3.6). Catalysed by 5'/3'-nucleotidase: NJ69_12730.

Modules complete in this genome:
  Pyrimidine degradation, uracil => beta-alanine, thymine => 3-aminoisobutanoate (M00046)
  Pyrimidine ribonucleotide biosynthesis, UMP => UDP/UTP,CDP/CTP (M00052)
  Deoxyribonucleotide biosynthesis, ADP/GDP/CDP/UDP => dATP/dGTP/dCTP/dUTP (M00053)
  Pyrimidine deoxyribonucleotide biosynthesis, UDP => dTTP (M00938)
